Organism: Physcomitrella patens
Source: MossCyc enzyme list, placed on PMN pathways by enzyme name (computationally predicted pathway/genome database)

Steps:
1. S-adenosyl-L-methionine + O-phosphoethanolamine => H+ + S-adenosyl-L-homocysteine + N-methylethanolamine phosphate (EC 2.1.1.103)
   enzyme: phosphoethanolamine N-methyltransferase, encoded by Pp3c13_3410, Pp3c4_11050, Pp3c4_24470, Pp3c13_10900
2. S-adenosyl-L-methionine + N-methylethanolamine phosphate => H+ + N-dimethylethanolamine phosphate + S-adenosyl-L-homocysteine (EC 2.1.1.103)
   no enzyme is linked to this step in the database
3. H+ + N-dimethylethanolamine phosphate + CTP => CDP-N-dimethylethanolamine + diphosphate (EC 2.7.7)
   no enzyme is linked to this step in the database
4. CDP-N-dimethylethanolamine + a 1,2-diacyl-sn-glycerol => a phosphatidyl-N-dimethylethanolamine + CMP + H+ (EC 2.7.8)
   no enzyme is linked to this step in the database
5. S-adenosyl-L-methionine + a phosphatidyl-N-dimethylethanolamine => a phosphatidylcholine + S-adenosyl-L-homocysteine + H+ (EC 2.1.1.71)
   no enzyme is linked to this step in the database

Genes (4): Pp3c13_3410, Pp3c4_11050, Pp3c4_24470, Pp3c13_10900

Pathway name: phosphatidylcholine biosynthesis IV

Identifier: PWY4FS-4
Pathway class: Phosphatidylcholine Biosynthesis
Evidence in the reference record: experimental
References: PMID 7998981, 16666464, 16666397

Summary (from the reference record of this pathway):
Phosphatidylcholine is one of the major constituents of membrane phospholipids (see superpathway of phospholipid biosynthesis II (plants)). The phosphatidylcholine biosynthetic pathways vary among different organisms. There are at least four alternative routes have been reported in plants. Two additional routes were reported in animals[PMID 438165] and bacteria[PMID 10858449]. 1) The Kennedy pathway (phosphatidylcholine biosynthesis I) depends on choline kinase and on the availability of choline. 2) The second pathway (phosphatidylcholine biosynthesis II) depends on three consecutive N-methylation steps that are carried out on phospho-bases, phosphoethanolamine, phospho-N-methylethanolamine, and phospho-N-dimethylethanolamine. 3) The third pathway (phosphatidylcholine biosynthesis IV) depends on an initial N-methylation with phospho-base phosphoethanolamine, and followed by two downstream N-methylations on phosphatidyl-bases, phosphatidyl-N-methylethanolamine and phosphatidyl-N-dimethylethanolamine. In plants, phosphatidyl-N-methylethanolamine is believed to be derived from CDP-methylethanolamine, whereas in animals, it is a direct methylation product from phosphatidylethanolamine[PMID 438165]. 4) The forth pathway (depicted here) depends on two N-methylations with phospho-base phosphoethanolamine and phospho-N-methylethanolamine, followed by a downstream N-methylation on phosphatidyl-base phosphatidyl-N-dimethylethanolamine. Radio tracer experiments with crude cell extracts suggested such a pathway in carrot[PMID 16666464] and in olive[PMID 7998981].
